Predicted complex ARFIP1-ARMC1-BAG2-C3orf38 and others
Organism: Homo sapiens
Complex Portal accession: CPX-13650

Components:
BAG2 (BAG family molecular chaperone regulator 2, UniProt O95816)
HSPA1B (Heat shock 70 kDa protein 1B, UniProt P0DMV9)
HSPA8 (Heat shock cognate 71 kDa protein, UniProt P11142)
ARFIP1 (Arfaptin-1, UniProt P53367)
HSPA2 (Heat shock-related 70 kDa protein 2, UniProt P54652)
FRG1 (Protein FRG1, UniProt Q14331)
EDRF1 (Erythroid differentiation-related factor 1, UniProt Q3B7T1)
C3orf38 (Uncharacterized protein C3orf38, UniProt Q5JPI3)
DPH2 (2-(3-amino-3-carboxypropyl)histidine synthase subunit 2, UniProt Q9BQC3)
ILRUN (Protein ILRUN, UniProt Q9H6K1)
ARMC1 (Armadillo repeat-containing protein 1, UniProt Q9NVT9)
HSPBP1 (Hsp70-binding protein 1, UniProt Q9NZL4)

hu.MAP: huMAP3_05866.1
Evidence: machine learning method evidence used in automatic assertion (ECO:0008004)